Lysosome Vesicle Biogenesis

Organism: Danio rerio
Source: Reactome R-DRE-432720

Inferred computationally, by protein orthology, from the curated human pathway; names of forms and residue numbers follow that pathway's proteins.

Part of: trans-Golgi Network Vesicle Budding

Steps (the source gives no order; links and order are inferred where one step's product is used by another):

Reaction 1: AP4 binds APP
Inputs: AP4 + appa(18-770)
Outputs: AP4:APP
Compartment: trans-Golgi network membrane
Where:
  AP4 = complex of AP4E1, AP4B1, AP4S1, AP4M1
  AP4:APP = complex of AP4, appa(18-770)
References, PMID: 10436028, 20230749, 11139587, 19559397, 21620353
Followed by: step 2

Reaction 2: AP4 transports APP from trans-Golgi network to endosome lumen
Inputs: AP4:APP [trans-Golgi network membrane]
Outputs: AP4:APP [endosome lumen]
Enzyme or catalyst: AP4:APP [trans-Golgi network membrane], transmembrane protein transporter activity (active unit: AP4M1)
References, PMID: 20230749

Reaction 3: Vamp And trans-Golgi Network AP-1 Binding Coupled With Cargo Capture On Lysosome Vesicle Destined Golgi Membrane
Inputs: ARRB1 [cytosol] + Arf1-GTP [Golgi membrane] + Lysosome Destined Cargo [Golgi lumen] + AP-1 Complex [cytosol] + Lysosome Destined Cargo [Golgi membrane] + Vamp [Golgi membrane]
Outputs: Lysosome Destined Cargo:AP-1:Arf1-GTP:beta-Arrestin-1:Vamp Complex [Golgi membrane]
Where:
  Arf1-GTP = complex of GTP, ARF1
  Lysosome Destined Cargo = any of CTSZ, DNASE2, TXNDC5, gnsa
  AP-1 Complex = complex of ap1g2, AP-1 mu, AP-1 sigma, Ghost homologue of AP1B1
  AP-1 mu = any of AP1M1, AP1M2
  AP-1 sigma = any of AP1S1, AP1S2 (zgc:162858)
  Vamp = any of VAMP2, VAMP7, VAMP8
  Lysosome Destined Cargo:AP-1:Arf1-GTP:beta-Arrestin-1:Vamp Complex = complex of AP-1 Complex, ARRB1, Arf1-GTP, Lysosome Destined Cargo, Vamp, Lysosome Destined Cargo
References, PMID: 11994746, 11694590, 17116749
Follows, from another pathway: trans-Golgi Network Coat Activation (in trans-Golgi Network Vesicle Budding)

Reaction 4: trans-Golgi Network Lysosomal Vesicle Scission
Inputs: GTP [cytosol] + Lysosome Destined Cargo:AP-1:Beta-arrestin:Vamp:Clathrin Triskelion:Dynamin:Endophilin Complex [Golgi membrane]
Outputs: Pi [cytosol] + GDP [cytosol] + Lysosome Cargo:AP-1:Beta-arrestin:Clathrin Triskelion:Vamp Complex [lysosomal membrane] + sh3gl2a [cytosol] + dnm2b [cytosol]
Enzyme or catalyst: Lysosome Destined Cargo:AP-1:Beta-arrestin:Vamp:Clathrin Triskelion:Dynamin:Endophilin Complex [Golgi membrane], GTPase activity (active unit: dnm2b) (EC 3.6.5.-)
Where:
  Lysosome Destined Cargo:AP-1:Beta-arrestin:Vamp:Clathrin Triskelion:Dynamin:Endophilin Complex = complex of sh3gl2a, 52 Lysosome Destined Cargo:AP-1:beta-Arrestin-1:Vamp Complex, 48 Clathrin Triskelion, dnm2b
  Lysosome Destined Cargo:AP-1:beta-Arrestin-1:Vamp Complex = complex of AP-1 Complex, ARRB1, Lysosome Destined Cargo, Vamp, Lysosome Destined Cargo
  Clathrin Triskelion = complex of 3 Ghost homologue of CLTC-1, 3 clta
  Lysosome Cargo:AP-1:Beta-arrestin:Clathrin Triskelion:Vamp Complex = complex of 52 Lysosome Cargo, 52 Vamp, 48 Clathrin Triskelion, 52 ARRB1, 52 AP-1 Complex, 52 Lysosome Cargo
  Lysosome Cargo = any of M6PR, bloc1s1
References, PMID: 8670264, 11994746, 11604418

Genes (24): F1R3L9, ap1g2, ap1m1, ap1s1, ap4b1, ap4e1, ap4m1, ap4s1, appa, arf1, arrb1, bloc1s1, clta, ctsz, dnase2, dnm2b, gnsa, m6pr, sh3gl2a, txndc5, vamp2, vamp7, vamp8, zgc:162858